A KEGG organism pathway
Organism: Kwoniella botswanensis (Eukaryotes > Fungi > Basidiomycetes > Tremellomycetes)
Genes are placed on KEGG's reference pathway by orthology. The organism may not use every step.
Only part of this genome's gene assignments is listed here.

[Reactions]
UDP-glucose => UDP-glucuronate. UDP-glucose + H2O + 2 NAD+ <=> UDP-glucuronate + 2 NADH + 2 H+ (R00286, EC 1.1.1.22). Catalysed by UDPglucose 6-dehydrogenase: L199_004400 (90015384).
D-Mannose 1-phosphate <=> GDP-mannose. GTP + D-Mannose 1-phosphate <=> Diphosphate + GDP-mannose (R00885, EC 2.7.7.13). Catalysed by mannose-1-phosphate guanylyltransferase: L199_001534 (90012521).
D-Glucose 1-phosphate <=> UDP-glucose. UTP + D-Glucose 1-phosphate <=> Diphosphate + UDP-glucose (R00289, EC 2.7.7.9). Catalysed by UTP--glucose-1-phosphate uridylyltransferase: L199_000373 (90011360).

This pathway is O-Antigen nucleotide sugar biosynthesis - Kwoniella botswanensis.
KEGG pathway kbo00541
Class: Metabolism > Glycan biosynthesis and metabolism
